IgSF CAM signaling - Kwoniella shandongensis
KEGG pathway ksn04517
Organism: Kwoniella shandongensis (Eukaryotes > Fungi > Basidiomycetes > Tremellomycetes)
Genes are placed on KEGG's reference pathway by orthology. The organism may not use every step.
Only part of this genome's gene assignments is listed here.

[Interactions and regulation (reference wiring, genes placed by orthology)]
CI109_105786 activates CI109_100753 and CI109_102370/CI109_105392.
CI109_104283 activates CI109_102370/CI109_105392.
CI109_103369 indirectly activates CI109_101686 group (CI109_101686, CI109_103908, CI109_106121, CI109_104407, CI109_104024, CI109_103427).
CI109_102249 indirectly activates CI109_100883 and CI109_104547/CI109_100018.

[Genes]
CI109_102249 (43588895): classical protein kinase C alpha type [K02677; EC 2.7.11.13]
CI109_100131 (43592132): glycogen synthase kinase 3 beta [K03083; EC 2.7.11.26]
CI109_104547 (43590855): mitogen-activated protein kinase 1/3 [K04371; EC 2.7.11.24]
CI109_100018 (43591300): mitogen-activated protein kinase 1/3 [K04371; EC 2.7.11.24]
CI109_102370 (43588610): Ras-related C3 botulinum toxin substrate 1 [K04392]
CI109_105392 (43591598): Ras-related C3 botulinum toxin substrate 1 [K04392]
CI109_100753 (43592789): cell division control protein 42 [K04393]
CI109_105786 (43588423): p21-activated kinase 1 [K04409; EC 2.7.11.1]
CI109_100883 (43591427): p38 MAP kinase [K04441; EC 2.7.11.24]
CI109_103605 (43586004): Ras homolog gene family, member A [K04513]
CI109_101686 (43586491): actin related protein 2/3 complex, subunit 5 [K05754]
CI109_103908 (43590930): actin related protein 2/3 complex, subunit 4 [K05755]
CI109_106121 (43589025): actin related protein 2/3 complex, subunit 3 [K05756]
CI109_103427 (43589805): actin related protein 2/3 complex, subunit 2 [K05758]
CI109_102632 (43590509): 3-phosphoinositide dependent protein kinase-1 [K06276; EC 2.7.11.1]
CI109_104285 (43588110): tubulin beta [K07375]
CI109_102244 (43588900): tubulin beta [K07375]
CI109_104283 (43588112): ADP-ribosylation factor 6 [K07941]
CI109_100890 (43591434): myosin heavy chain 9/10/11/14 [K10352]
CI109_105739 (43588377): dynein light chain LC8-type [K10418]
CI109_103512 (43589883): myosin regulatory light chain 12 [K12757]
CI109_104024 (43589389): actin-related protein 2 [K17260]
CI109_104407 (43589492): actin-related protein 3 [K18584]
CI109_103369 (43589747): neural Wiskott-Aldrich syndrome protein [K23612]
